Amino sugar and nucleotide sugar metabolism in Acinetobacter sp. (strain JCM 1667 / KCTC 23045 / DR1)
Subsystem of Path2Models BMID000000141818, a genome-scale metabolic model of Acinetobacter sp. (strain JCM 1667 / KCTC 23045 / DR1). It holds 21 reactions and 18 genes.
The model assigns no subsystems; reactions are grouped by the KEGG pathway of their KEGG reaction, so a group may be only a fragment of its pathway. Arrows are two-way because the pipeline did not curate directions.

reaction | equation | compartment | EC | gene rule | PMID
UTP:alpha-D-glucose-1-phosphate uridylyltransferase | H(+) + diphosphate(3-) + UDP-D-glucose(2-) ⇌ H(+) + UTP (3-) + alpha-D-glucose 1-phosphate(2-) | intracellular | 2.7.7.9 | galU [AOLE_19070] | -
alpha-D-Glucose 1-phosphate 1,6-phosphomutase | alpha-D-glucose 6-phosphate(2-) ⇌ alpha-D-glucose 1-phosphate(2-) | intracellular | 5.4.2.10, 5.4.2.2, 5.4.2.5, 5.4.2.6, 5.4.2.8 | AOLE_RS15250 [AOLE_15275] | -
UTP:N-acetyl-alpha-D-glucosamine-1-phosphate uridylyltransferase | H(+) + diphosphate(3-) + UDP-N-acetyl-alpha-D-glucosamine(2-) ⇌ H(+) + UTP (3-) + N-acetyl-alpha-D-glucosamine 1-phosphate(2-) | intracellular | 2.7.7.23 | glmU [AOLE_00415] | -
Acetyl-CoA:D-glucosamine-1-phosphate N-acetyltransferase | H(+) + CoA + N-acetyl-alpha-D-glucosamine 1-phosphate(2-) ⇌ acetyl-CoA(4-) + alpha-D-glucosamine 1-phosphate(1-) | intracellular | 2.3.1.157 | glmU [AOLE_00415] | -
acetyl-CoA:UDP-2-acetamido-3-amino-2,3-dideoxy-alpha-D-glucuronate 3-N-acetyltransferase | H(+) + CoA + UDP-2,3-diacetamido-2,3-dideoxy-alpha-D-glucuronate ⇌ acetyl-CoA(4-) + UDP-2-acetamido-3-amino-2,3-dideoxy-alpha-D-glucuronate | intracellular | 2.3.1.201, 2.3.1.- | wbpD [AOLE_19125] | -
UDP-2-acetamido-3-amino-2,3-dideoxy-alpha-D-glucuronate:2-oxoglutarate aminotransferase | 2-oxoglutarate + UDP-2-acetamido-3-amino-2,3-dideoxy-alpha-D-glucuronate ⇌ UDP-2-acetamido-2-deoxy-alpha-D-ribo-hex-3-uluronate + L-glutamate | intracellular | 2.6.1.-, 2.6.1.98 | AOLE_RS19175 [AOLE_19120] | -
UDP-N-acetyl-2-amino-2-deoxy-alpha-D-glucuronate:NAD+ 3-oxidoreductase | H(+) + NADH(2-) + UDP-2-acetamido-2-deoxy-alpha-D-ribo-hex-3-uluronate ⇌ UDP-N-2-acetamido-2-deoxy-alpha-D-glucuronate + NAD(+) | intracellular | 1.1.1.-, 1.1.1.335 | AOLE_RS19185 [AOLE_19130] | -
R06894 | H2O + 2 NAD(+) + UDP-N-acetyl-alpha-D-galactosamine ⇌ 2 H(+) + H(+) + 2 NADH(2-) + UDP-N-2-acetamido-2-deoxy-alpha-D-glucuronate | intracellular | 1.1.1.- | tviB [AOLE_19135] | -
UDP-glucose:NAD+ 6-oxidoreductase | H2O + UDP-D-glucose(2-) + 2 NAD(+) ⇌ 3 H(+) + 2 NADH(2-) + UDP-alpha-D-glucuronate(3-) | intracellular | 1.1.1.22 | AOLE_RS19120 [AOLE_19065] | -
UDP-N-acetylmuramate:NADP+ oxidoreductase | H(+) + NADH(2-) + UDP-N-acetyl-3-O-(1-carboxylatovinyl)-alpha-D-glucosamine ⇌ UDP-N-acetyl-alpha-D-muramate + NAD(+) | intracellular | 1.1.1.158 | murB [AOLE_07005] | -
UDP-N-acetylmuramate:NADP+ oxidoreductase | H(+) + UDP-N-acetyl-3-O-(1-carboxylatovinyl)-alpha-D-glucosamine + NADPH ⇌ NADP(+) + UDP-N-acetyl-alpha-D-muramate | intracellular | 1.1.1.158 | murB [AOLE_07005] | -
L-glutamine:D-fructose-6-phosphate isomerase (deaminating) | L-glutamine zwitterion + beta-D-fructofuranose 6-phosphate(2-) ⇌ 2-ammonio-2-deoxy-D-glucopyranose 6-phosphate(1-) + L-glutamate | intracellular | 2.6.1.16 | glmS [AOLE_00410] or AOLE_RS11030 [AOLE_10990] | -
D-Glucosamine 1-phosphate 1,6-phosphomutase | alpha-D-glucosamine 1-phosphate(1-) ⇌ 2-ammonio-2-deoxy-D-glucopyranose 6-phosphate(1-) | intracellular | 5.4.2.10, 5.4.2.2 | glmM [AOLE_00785] | -
D-glucosamine-6-phosphate aminohydrolase (ketol isomerizing) | H2O + 2-ammonio-2-deoxy-D-glucopyranose 6-phosphate(1-) ⇌ NH4(+) + beta-D-fructofuranose 6-phosphate(2-) | intracellular | 3.5.99.6 | AOLE_RS11030 [AOLE_10990] or glmS [AOLE_00410] | -
alpha-D-Glucose 6-phosphate ketol-isomerase | beta-D-fructofuranose 6-phosphate(2-) ⇌ alpha-D-glucose 6-phosphate(2-) | intracellular | 5.3.1.9 | pgi [AOLE_19060] | -
D-mannose 6-phosphate 1,6-phosphomutase | alpha-D-mannose 1-phosphate(2-) ⇌ D-mannopyranose 6-phosphate(2-) | intracellular | 5.4.2.8 | AOLE_RS15250 [AOLE_15275] or AOLE_RS19095 [AOLE_19040] | -
UDP-glucose 4-epimerase | UDP-D-glucose(2-) ⇌ UDP-alpha-D-galactose | intracellular | 5.1.3.2 | galE [AOLE_07230] or galE [AOLE_19055] | -
UDP-N-acetyl-D-glucosamine 2-epimerase | H2O + UDP-N-acetyl-alpha-D-glucosamine(2-) ⇌ H(+) + UDP + N-acetyl-alpha-D-mannosamine | intracellular | 3.2.1.-, 3.2.1.183, 5.1.3.14 | wecB [AOLE_19095] | -
UDP-N-acetyl-D-glucosamine 2-epimerase | UDP-N-acetyl-alpha-D-glucosamine(2-) ⇌ UDP-N-acetyl-alpha-D-mannosamine | intracellular | 5.1.3.14 | wecB [AOLE_19095] | -
Phosphoenolpyruvate:UDP-N-acetyl-D-glucosamine 1-carboxyvinyl-transferase | UDP-N-acetyl-alpha-D-glucosamine(2-) + phosphoenolpyruvate ⇌ UDP-N-acetyl-3-O-(1-carboxylatovinyl)-alpha-D-glucosamine + phosphate | intracellular | 2.5.1.7 | murA [AOLE_16325] | -
chitobiose N-acetylglucosaminohydrolase | N,N'-diacetylchitobiose + H2O ⇌ 2 N-acetyl-D-glucosamine | intracellular | 3.2.1.52 | nagZ [AOLE_16960] | -

Genes: pgi, AOLE_RS15250, galU, AOLE_RS19120, AOLE_RS19095, galE, glmS, AOLE_RS11030, glmU, wecB, glmM, murA, murB, nagZ, tviB, AOLE_RS19185, AOLE_RS19175, wbpD